One subsystem of AGORA2 Sinobacterium caligoides DSM 100316, a genome-scale metabolic model of Sinobacterium caligoides DSM 100316, version 2.01: 198 reactions.

1. meso-2,6-Diaminoheptanedioate diffusion extracellular to periplasm
   meso-2,6-Diaminoheptanedioate [extracellular space] ⇌ meso-2,6-Diaminoheptanedioate [periplasm]

2. meso-2,6-Diaminoheptanedioate transport via proton symport, reversible, periplasmatic
   meso-2,6-Diaminoheptanedioate [periplasm] + H+ [periplasm] ⇌ meso-2,6-Diaminoheptanedioate [cytosol] + H+ [cytosol]

3. acetate diffusion extracellular to periplasm
   Acetate [extracellular space] ⇌ Acetate [periplasm]

4. acetate transporter, periplasmatic
   Acetate [periplasm] ⇌ Acetate [cytosol]

5. Adenosylcobalamin diffusion extracellular to periplasm
   Adenosylcobalamin [extracellular space] ⇌ Adenosylcobalamin [periplasm]

6. Adenosylcobalamin transport via ABC system, periplasmatic
   Adenosylcobalamin [periplasm] + ATP [cytosol] + H2O [cytosol] → Adenosylcobalamin [cytosol] + ADP [cytosol] + H+ [cytosol] + phosphate [cytosol]

7. L-alanyl-L-aspartate diffusion extracellular to periplasm
   L-alanyl-L-aspartate [extracellular space] ⇌ L-alanyl-L-aspartate [periplasm]

8. L-alanyl-L-aspartate transport via ABC system, periplasmatic
   L-alanyl-L-aspartate [periplasm] + ATP [cytosol] + H2O [cytosol] → ADP [cytosol] + L-alanyl-L-aspartate [cytosol] + H+ [cytosol] + phosphate [cytosol]

9. L-alanyl-L-glutamine diffusion extracellular to periplasm
   L-alanyl-L-glutamine [extracellular space] ⇌ L-alanyl-L-glutamine [periplasm]

10. L-alanyl-L-glutamine transport via ABC system, periplasmatic
   L-alanyl-L-glutamine [periplasm] + ATP [cytosol] + H2O [cytosol] → ADP [cytosol] + L-alanyl-L-glutamine [cytosol] + H+ [cytosol] + phosphate [cytosol]

11. L-alanyl-L-glutamate diffusion extracellular to periplasm
   L-alanyl-L-glutamate [extracellular space] ⇌ L-alanyl-L-glutamate [periplasm]

12. L-alanyl-L-glutamate transport via ABC system, periplasmatic
   L-alanyl-L-glutamate [periplasm] + ATP [cytosol] + H2O [cytosol] → ADP [cytosol] + L-alanyl-L-glutamate [cytosol] + H+ [cytosol] + phosphate [cytosol]

13. L-alanylglycine diffusion extracellular to periplasm
   L-alanylglycine [extracellular space] ⇌ L-alanylglycine [periplasm]

14. L-alanylglycine transport via ABC system, periplasmatic
   L-alanylglycine [periplasm] + ATP [cytosol] + H2O [cytosol] → ADP [cytosol] + L-alanylglycine [cytosol] + H+ [cytosol] + phosphate [cytosol]

15. L-alanyl-L-histidine diffusion extracellular to periplasm
   L-alanyl-L-histidine [extracellular space] ⇌ L-alanyl-L-histidine [periplasm]

16. L-alanyl-L-histidine transport via ABC system, periplasmatic
   L-alanyl-L-histidine [periplasm] + ATP [cytosol] + H2O [cytosol] → ADP [cytosol] + L-alanyl-L-histidine [cytosol] + H+ [cytosol] + phosphate [cytosol]

17. L-alanyl-L-leucine diffusion extracellular to periplasm
   L-alanyl-L-leucine [extracellular space] ⇌ L-alanyl-L-leucine [periplasm]

18. L-alanyl-L-leucine transport via ABC system, periplasmatic
   L-alanyl-L-leucine [periplasm] + ATP [cytosol] + H2O [cytosol] → ADP [cytosol] + L-alanyl-L-leucine [cytosol] + H+ [cytosol] + phosphate [cytosol]

19. L-alanyl-L-threonine diffusion extracellular to periplasm
   L-alanyl-L-threonine [extracellular space] ⇌ L-alanyl-L-threonine [periplasm]

20. L-alanyl-L-threonine transport via ABC system, periplasmatic
   L-alanyl-L-threonine [periplasm] + ATP [cytosol] + H2O [cytosol] → ADP [cytosol] + L-alanyl-L-threonine [cytosol] + H+ [cytosol] + phosphate [cytosol]

21. L-alanine diffusion extracellular to periplasm
   L-alanine [extracellular space] ⇌ L-alanine [periplasm]

22. L-Alanine Reversible Transport via Proton Symport, periplasmatic
   L-alanine [periplasm] + H+ [periplasm] ⇌ L-alanine [cytosol] + H+ [cytosol]

23. D-Arabinose diffusion extracellular to periplasm
   D-Arabinose [extracellular space] ⇌ D-Arabinose [periplasm]

24. D-Arabinose transport via proton symport, periplasmatic
   D-Arabinose [periplasm] + H+ [periplasm] ⇌ D-Arabinose [cytosol] + H+ [cytosol]

25. L-arginine diffusion extracellular to periplasm
   L-arginine [extracellular space] ⇌ L-arginine [periplasm]

26. L-arginine transport via ABC system, periplasmatic, EC 3.6.3.21
   L-arginine [periplasm] + ATP [cytosol] + H2O [cytosol] → ADP [cytosol] + L-arginine [cytosol] + H+ [cytosol] + phosphate [cytosol]

27. Arsenobetaine diffusion extracellular to periplasm
   Arsenobetaine [extracellular space] ⇌ Arsenobetaine [periplasm]

28. arsenobetaine transport in via proton symport, periplasmatic
   Arsenobetaine [periplasm] + H+ [periplasm] ⇌ Arsenobetaine [cytosol] + H+ [cytosol]

29. L-asparagine diffusion extracellular to periplasm
   L-asparagine [extracellular space] ⇌ L-asparagine [periplasm]

30. L-asparagine reversible transport via proton symport, periplasmatic
   L-asparagine [periplasm] + H+ [periplasm] ⇌ L-asparagine [cytosol] + H+ [cytosol]

31. L-aspartate diffusion extracellular to periplasm
   L-aspartate [extracellular space] ⇌ L-aspartate [periplasm]

32. L-aspartate reversible transport via proton symport, periplasmatic
   L-aspartate [periplasm] + H+ [periplasm] ⇌ L-aspartate [cytosol] + H+ [cytosol]

33. Benzamide transport via proton symport, periplasm
   Benzamide [periplasm] + H+ [periplasm] ⇌ Benzamide [cytosol] + H+ [cytosol]

34. beta-glucuronidase reaction product export Benzoate, periplasmatic
   benzoate [cytosol] → benzoate [periplasm]

35. benzoate diffusion extracellular to periplasm
   benzoate [extracellular space] ⇌ benzoate [periplasm]

36. calcium(2+) diffusion extracellular to periplasm, EC 3.6.3.8
   calcium(2+) [extracellular space] ⇌ calcium(2+) [periplasm]

37. Calcium transport via proton antiport, irreversible, periplasmatic
   calcium(2+) [periplasm] + H+ [cytosol] → calcium(2+) [cytosol] + H+ [periplasm]

38. Cob(I)alamin diffusion extracellular to periplasm
   Cob(I)alamin [extracellular space] ⇌ Cob(I)alamin [periplasm]

39. Cob(1)alamin transport via ABC system, periplasmatic, EC 3.6.3.33
   ATP [cytosol] + Cob(I)alamin [periplasm] + H2O [cytosol] → ADP [cytosol] + Cob(I)alamin [cytosol] + H+ [cytosol] + phosphate [cytosol]

40. Cob(II)alamin diffusion extracellular to periplasm
   Cob(II)alamin [extracellular space] ⇌ Cob(II)alamin [periplasm]

41. Cob(II)alamin transport via ABC system, periplasmatic
   ATP [cytosol] + Cob(II)alamin [periplasm] + H2O [cytosol] → ADP [cytosol] + Cob(II)alamin [cytosol] + H+ [cytosol] + phosphate [cytosol]

42. cadmium transport out via ABC system, periplasmatic
   ATP [cytosol] + Cadmium [cytosol] + H2O [cytosol] → ADP [cytosol] + Cadmium [periplasm] + H+ [cytosol] + phosphate [cytosol]

43. cadmium transport out via antiport, reversible, periplasmatic
   Cadmium [cytosol] + H+ [periplasm] + potassium [periplasm] ⇌ Cadmium [periplasm] + H+ [cytosol] + potassium [cytosol]

44. Cadmium diffusion extracellular to periplasm
   Cadmium [extracellular space] ⇌ Cadmium [periplasm]

45. potassium transport via uniport reversible (facilitated diffusion), periplasmatic
   potassium [periplasm] ⇌ potassium [cytosol]

46. potassium proton antiporter irreversible, periplasmatic
   H+ [periplasm] + potassium [cytosol] → H+ [cytosol] + potassium [periplasm]

47. potassium diffusion extracellular to periplasm
   potassium [extracellular space] ⇌ potassium [periplasm]

48. ZN2t4, periplasmatic
   H+ [periplasm] + potassium [periplasm] + Zinc [cytosol] ⇌ H+ [cytosol] + potassium [cytosol] + Zinc [periplasm]

49. Zinc diffusion extracellular to periplasm
   Zinc [extracellular space] ⇌ Zinc [periplasm]

50. zinc transport via ABC system, periplasmatic, EC 3.6.3.5
   ATP [cytosol] + H2O [cytosol] + Zinc [periplasm] → ADP [cytosol] + H+ [cytosol] + phosphate [cytosol] + Zinc [cytosol]

51. L-cysteinylglycine diffusion extracellular to periplasm
   L-cysteinylglycine [extracellular space] ⇌ L-cysteinylglycine [periplasm]

52. L-cysteinylglycine transport via ABC system, periplasmatic
   ATP [cytosol] + L-cysteinylglycine [periplasm] + H2O [cytosol] → ADP [cytosol] + L-cysteinylglycine [cytosol] + H+ [cytosol] + phosphate [cytosol]

53. Choline diffusion extracellular to periplasm
   Choline [extracellular space] ⇌ Choline [periplasm]

54. choline transport via proton symport, reversible, periplasmatic
   Choline [periplasm] + H+ [periplasm] ⇌ Choline [cytosol] + H+ [cytosol]

55. Chloride diffusion extracellular to periplasm
   Chloride [extracellular space] ⇌ Chloride [periplasm]

56. Major Facilitator(MFS) TCDB:2.A.1.14.6, periplasmatic
   Chloride [periplasm] ⇌ Chloride [cytosol]

57. carbon dioxide diffusion extracellular to periplasm
   CO2 [extracellular space] ⇌ CO2 [periplasm]

58. CO2 Transporter via Diffusion, periplasmatic
   CO2 [periplasm] ⇌ CO2 [cytosol]

59. Co2+ diffusion extracellular to periplasm
   Co2+ [extracellular space] ⇌ Co2+ [periplasm]

60. cobalt transport in/out via permease (no H+), periplasmatic
   Co2+ [cytosol] ⇌ Co2+ [periplasm]

61. Cu2+ diffusion extracellular to periplasm
   Cu2+ [extracellular space] ⇌ Cu2+ [periplasm]

62. Copper transport via ABC system, periplasmatic
   ATP [cytosol] + Cu2+ [periplasm] + H2O [cytosol] → ADP [cytosol] + Cu2+ [cytosol] + H+ [cytosol] + phosphate [cytosol]

63. Copper export via ATPase, periplasmatic
   ATP [cytosol] + Cu2+ [cytosol] + H2O [cytosol] → ADP [cytosol] + Cu2+ [periplasm] + H+ [cytosol] + phosphate [cytosol]

64. 2-deoxy-D-ribose diffusion extracellular to periplasm
   2-deoxy-D-ribose [extracellular space] ⇌ 2-deoxy-D-ribose [periplasm]

65. Deoxyribose transport via ABC system, periplasmatic
   ATP [cytosol] + 2-deoxy-D-ribose [periplasm] + H2O [cytosol] → ADP [cytosol] + 2-deoxy-D-ribose [cytosol] + H+ [cytosol] + phosphate [cytosol]

66. etha[c] diffusion extracellular to periplasm
   Ethanolamine [extracellular space] ⇌ Ethanolamine [periplasm]

67. Ethanolamine transport in via proton symport, periplasmatic
   Ethanolamine [periplasm] + H+ [periplasm] → Ethanolamine [cytosol] + H+ [cytosol]

68. Fe2+ diffusion extracellular to periplasm
   Fe2+ [extracellular space] ⇌ Fe2+ [periplasm]

69. iron (II) transport via ABC system, periplasmatic
   ATP [cytosol] + Fe2+ [periplasm] + H2O [cytosol] → ADP [cytosol] + Fe2+ [cytosol] + H+ [cytosol] + phosphate [cytosol]

70. Fe3+ diffusion extracellular to periplasm
   Fe3+ [extracellular space] ⇌ Fe3+ [periplasm]

71. iron (III) transport via ABC system, periplasmatic, EC 3.6.3.30
   ATP [cytosol] + Fe3+ [periplasm] + H2O [cytosol] → ADP [cytosol] + Fe3+ [cytosol] + H+ [cytosol] + phosphate [cytosol]

72. Formate diffusion extracellular to periplasm
   Formate [extracellular space] ⇌ Formate [periplasm]

73. formate transport in via proton symport, periplasmatic
   Formate [periplasm] + H+ [periplasm] ⇌ Formate [cytosol] + H+ [cytosol]

74. Fumarate diffusion extracellular to periplasm
   Fumarate [extracellular space] ⇌ Fumarate [periplasm]

75. fumarate reversible transport via symport, periplasmatic
   Fumarate [periplasm] + H+ [periplasm] ⇌ Fumarate [cytosol] + H+ [cytosol]

76. glycolaldehyde diffusion extracellular to periplasm
   glycolaldehyde [extracellular space] ⇌ glycolaldehyde [periplasm]

77. Glycoaldehydye reversible transport, periplasmatic
   glycolaldehyde [periplasm] ⇌ glycolaldehyde [cytosol]

78. D-gluconate diffusion extracellular to periplasm
   D-gluconate [extracellular space] ⇌ D-gluconate [periplasm]

79. D-glucose diffusion extracellular to periplasm
   D-glucose [extracellular space] ⇌ D-glucose [periplasm]

80. L-glutamate diffusion extracellular to periplasm
   L-glutamate [extracellular space] ⇌ L-glutamate [periplasm]

81. L-glutamate transport via proton symport, reversible, periplasmatic
   L-glutamate [periplasm] + H+ [periplasm] ⇌ L-glutamate [cytosol] + H+ [cytosol]

82. Major Facilitator (Mfs) Tcdb:2.A.18.6.3, periplasmatic
   L-glutamate [periplasm] + Sodium [periplasm] → L-glutamate [cytosol] + Sodium [cytosol]

83. Glycyl-L-asparagine diffusion extracellular to periplasm
   Glycyl-L-asparagine [extracellular space] ⇌ Glycyl-L-asparagine [periplasm]

84. Glycyl-L-asparagine transport via ABC system, periplasmatic
   ATP [cytosol] + Glycyl-L-asparagine [periplasm] + H2O [cytosol] → ADP [cytosol] + Glycyl-L-asparagine [cytosol] + H+ [cytosol] + phosphate [cytosol]

85. Glycyl-L-aspartate diffusion extracellular to periplasm
   Glycyl-L-aspartate [extracellular space] ⇌ Glycyl-L-aspartate [periplasm]

86. Glycyl-L-aspartate transport via ABC system, periplasmatic
   ATP [cytosol] + Glycyl-L-aspartate [periplasm] + H2O [cytosol] → ADP [cytosol] + Glycyl-L-aspartate [cytosol] + H+ [cytosol] + phosphate [cytosol]

87. glycine betaine diffusion extracellular to periplasm
   glycine betaine [extracellular space] ⇌ glycine betaine [periplasm]

88. Glycine betaine transport via proton symport, reversible, periplasmatic
   glycine betaine [periplasm] + H+ [periplasm] ⇌ glycine betaine [cytosol] + H+ [cytosol]

89. Gly-Cys diffusion extracellular to periplasm
   Gly-Cys [extracellular space] ⇌ Gly-Cys [periplasm]

90. Gly-Cys ABC transporter, periplasmatic
   ATP [cytosol] + Gly-Cys [periplasm] + H2O [cytosol] → ADP [cytosol] + Gly-Cys [cytosol] + H+ [cytosol] + phosphate [cytosol]

91. Glycyl-L-glutamine diffusion extracellular to periplasm
   Glycyl-L-glutamine [extracellular space] ⇌ Glycyl-L-glutamine [periplasm]

92. Glycyl-L-glutamine transport via ABC system, periplasmatic
   ATP [cytosol] + Glycyl-L-glutamine [periplasm] + H2O [cytosol] → ADP [cytosol] + Glycyl-L-glutamine [cytosol] + H+ [cytosol] + phosphate [cytosol]

93. Glycyl-L-glutamate diffusion extracellular to periplasm
   Glycyl-L-glutamate [extracellular space] ⇌ Glycyl-L-glutamate [periplasm]

94. Glycyl-L-glutamate transport via ABC system, periplasmatic
   ATP [cytosol] + Glycyl-L-glutamate [periplasm] + H2O [cytosol] → ADP [cytosol] + Glycyl-L-glutamate [cytosol] + H+ [cytosol] + phosphate [cytosol]

95. Glycylleucine diffusion extracellular to periplasm
   Glycylleucine [extracellular space] ⇌ Glycylleucine [periplasm]

96. Transport of Glycylleucine by the Apical Pept1 Amino Acid Transporters, periplasmatic
   Glycylleucine [periplasm] + H+ [periplasm] → Glycylleucine [cytosol] + H+ [cytosol]

97. Glycyl-L-methionine diffusion extracellular to periplasm
   Glycyl-L-methionine [extracellular space] ⇌ Glycyl-L-methionine [periplasm]

98. Glycyl-L-methionine transport via ABC system, periplasmatic
   ATP [cytosol] + Glycyl-L-methionine [periplasm] + H2O [cytosol] → ADP [cytosol] + Glycyl-L-methionine [cytosol] + H+ [cytosol] + phosphate [cytosol]

99. Glycylphenylalanine diffusion extracellular to periplasm
   Glycylphenylalanine [extracellular space] ⇌ Glycylphenylalanine [periplasm]

100. Glycyl-L-phenylalanine transport via ABC system, periplasmatic
   ATP [cytosol] + Glycylphenylalanine [periplasm] + H2O [cytosol] → ADP [cytosol] + Glycylphenylalanine [cytosol] + H+ [cytosol] + phosphate [cytosol]

101. Glycylproline diffusion extracellular to periplasm
   Glycylproline [extracellular space] ⇌ Glycylproline [periplasm]

102. Glycyl-L-proline transport via ABC system, periplasmatic
   ATP [cytosol] + Glycylproline [periplasm] + H2O [cytosol] → ADP [cytosol] + Glycylproline [cytosol] + H+ [cytosol] + phosphate [cytosol]

103. Glycyl-L-tyrosine diffusion extracellular to periplasm
   Glycyl-L-tyrosine [extracellular space] ⇌ Glycyl-L-tyrosine [periplasm]

104. Glycyl-L-tyrosine transport via ABC system, periplasmatic
   ATP [cytosol] + Glycyl-L-tyrosine [periplasm] + H2O [cytosol] → ADP [cytosol] + Glycyl-L-tyrosine [cytosol] + H+ [cytosol] + phosphate [cytosol]

105. Water diffusion extracellular to periplasm
   H2O [extracellular space] ⇌ H2O [periplasm]

106. H2O Transport via Diffusion, periplasmatic
   H2O [periplasm] ⇌ H2O [cytosol]

107. Hexadecanoate (n-C16:0) diffusion extracellular to periplasm
   Hexadecanoate (n-C16:0) [extracellular space] ⇌ Hexadecanoate (n-C16:0) [periplasm]

108. Hexadecanoate transport via proton symport, periplasmatic
   H+ [periplasm] + Hexadecanoate (n-C16:0) [periplasm] → H+ [cytosol] + Hexadecanoate (n-C16:0) [cytosol]

109. Mercury (Hg+2) ABC transporter, periplasmatic
   ATP [cytosol] + H2O [cytosol] + Hg2+ [cytosol] → ADP [cytosol] + H+ [cytosol] + Hg2+ [periplasm] + phosphate [cytosol]

110. Hg2+ diffusion extracellular to periplasm
   Hg2+ [extracellular space] ⇌ Hg2+ [periplasm]

111. L-histidine diffusion extracellular to periplasm
   L-histidine [extracellular space] ⇌ L-histidine [periplasm]

112. L-histidine reversible transport via proton symport, periplasmatic
   H+ [periplasm] + L-histidine [periplasm] ⇌ H+ [cytosol] + L-histidine [cytosol]

113. Hypoxanthine diffusion extracellular to periplasm
   Hypoxanthine [extracellular space] ⇌ Hypoxanthine [periplasm]

114. Hypoxanthine Transport, periplasmatic
   Hypoxanthine [periplasm] ⇌ Hypoxanthine [cytosol]

115. proton diffusion extracellular to periplasm
   H+ [extracellular space] ⇌ H+ [periplasm]

116. L-isoleucine diffusion extracellular to periplasm
   L-isoleucine [extracellular space] ⇌ L-isoleucine [periplasm]

117. L-isoleucine reversible transport via proton symport, periplasmatic
   H+ [periplasm] + L-isoleucine [periplasm] ⇌ H+ [cytosol] + L-isoleucine [cytosol]

118. L-leucine diffusion extracellular to periplasm
   L-leucine [extracellular space] ⇌ L-leucine [periplasm]

119. L-leucine reversible transport via proton symport, periplasmatic
   H+ [periplasm] + L-leucine [periplasm] ⇌ H+ [cytosol] + L-leucine [cytosol]

120. L-lysine diffusion extracellular to periplasm
   L-lysine [extracellular space] ⇌ L-lysine [periplasm]

121. L-lysine transport out via proton antiport reversible, periplasmatic
   H+ [periplasm] + L-lysine [cytosol] ⇌ H+ [cytosol] + L-lysine [periplasm]

122. L-methionyl-L-alanine diffusion extracellular to periplasm
   L-methionyl-L-alanine [extracellular space] ⇌ L-methionyl-L-alanine [periplasm]

123. L-methionyl-L-alanine transport via ABC system, periplasmatic
   ATP [cytosol] + H2O [cytosol] + L-methionyl-L-alanine [periplasm] → ADP [cytosol] + H+ [cytosol] + L-methionyl-L-alanine [cytosol] + phosphate [cytosol]

124. L-methionine diffusion extracellular to periplasm
   L-methionine [extracellular space] ⇌ L-methionine [periplasm]

125. L-methionine reversible transport via proton symport, periplasmatic
   H+ [periplasm] + L-methionine [periplasm] ⇌ H+ [cytosol] + L-methionine [cytosol]

126. magnesium diffusion extracellular to periplasm
   magnesium [extracellular space] ⇌ magnesium [periplasm]

127. magnesium transport via ABC system, periplasmatic
   ATP [cytosol] + H2O [cytosol] + magnesium [periplasm] → ADP [cytosol] + H+ [cytosol] + magnesium [cytosol] + phosphate [cytosol]

128. Mn2+ diffusion extracellular to periplasm
   Mn2+ [extracellular space] ⇌ Mn2+ [periplasm]

129. manganese transport in via proton symport, periplasmatic
   H+ [periplasm] + Mn2+ [periplasm] → H+ [cytosol] + Mn2+ [cytosol]

130. Menaquinone 7 diffusion extracellular to periplasm
   Menaquinone 7 [extracellular space] ⇌ Menaquinone 7 [periplasm]

131. Menaquinone secretion (menaquinone 7), periplasmatic
   Menaquinone 7 [periplasm] → Menaquinone 7 [cytosol]

132. Sodium diffusion extracellular to periplasm
   Sodium [extracellular space] ⇌ Sodium [periplasm]

133. Nicotinic acid transport by proton symport reversible, periplasmatic
   H+ [cytosol] + Nicotinate [cytosol] ⇌ H+ [periplasm] + Nicotinate [periplasm]

134. Nicotinate diffusion extracellular to periplasm
   Nicotinate [extracellular space] ⇌ Nicotinate [periplasm]

135. Sodium Proton Antiporter (H:Na Is 1:1), periplasmatic
   H+ [periplasm] + Sodium [cytosol] ⇌ H+ [cytosol] + Sodium [periplasm]

136. Transport of Ammonium ion, periplasmatic
   Ammonium [periplasm] ⇌ Ammonium [cytosol]

137. Ammonium diffusion extracellular to periplasm
   Ammonium [extracellular space] ⇌ Ammonium [periplasm]

138. Nitrite diffusion extracellular to periplasm
   Nitrite [extracellular space] ⇌ Nitrite [periplasm]

139. nitrite transport in via proton symport, reversible, periplasmatic
   H+ [periplasm] + Nitrite [periplasm] ⇌ H+ [cytosol] + Nitrite [cytosol]

140. Nitrate diffusion extracellular to periplasm
   Nitrate [extracellular space] ⇌ Nitrate [periplasm]

141. nitrate transport in via proton symport, periplasmatic
   H+ [periplasm] + Nitrate [periplasm] → H+ [cytosol] + Nitrate [cytosol]

142. O2 transport in via diffusion, periplasmatic
   O2 [periplasm] → O2 [cytosol]

143. O2 diffusion extracellular to periplasm
   O2 [extracellular space] ⇌ O2 [periplasm]

144. octadecanoate (n-C18:0) diffusion extracellular to periplasm
   octadecanoate (n-C18:0) [extracellular space] ⇌ octadecanoate (n-C18:0) [periplasm]

145. Octadecanoate transport via proton symport, periplasmatic
   H+ [periplasm] + octadecanoate (n-C18:0) [periplasm] → H+ [cytosol] + octadecanoate (n-C18:0) [cytosol]

146. Ornithine diffusion extracellular to periplasm
   Ornithine [extracellular space] ⇌ Ornithine [periplasm]

147. putrescine/ornithine antiporter, periplasmatic
   Ornithine [cytosol] + Putrescine [periplasm] ⇌ Ornithine [periplasm] + Putrescine [cytosol]

148. Oxalate secretion by diffusion, periplasmatic
   oxalate(2-) [cytosol] → oxalate(2-) [periplasm]

149. oxalate(2-) diffusion extracellular to periplasm
   oxalate(2-) [extracellular space] ⇌ oxalate(2-) [periplasm]

150. Lead diffusion extracellular to periplasm
   Lead [extracellular space] ⇌ Lead [periplasm]

151. Lead (Pb+2) ABC transporter, periplasmatic
   ATP [cytosol] + H2O [cytosol] + Lead [cytosol] → ADP [cytosol] + H+ [cytosol] + Lead [periplasm] + phosphate [cytosol]

152. Protoheme diffusion extracellular to periplasm
   Protoheme [extracellular space] ⇌ Protoheme [periplasm]

153. Heme transport via ABC system, periplasmatic
   ATP [cytosol] + H2O [cytosol] + Protoheme [periplasm] → ADP [cytosol] + H+ [cytosol] + Protoheme [cytosol] + phosphate [cytosol]

154. phosphate transport via ABC system, periplasmatic
   ATP [cytosol] + H2O [cytosol] + phosphate [periplasm] → ADP [cytosol] + H+ [cytosol] + 2 phosphate [cytosol]

155. Transport of Orthophosphate, periplasmatic
   H+ [periplasm] + phosphate [periplasm] ⇌ H+ [cytosol] + phosphate [cytosol]

156. hydrogenphosphate diffusion extracellular to periplasm
   phosphate [extracellular space] ⇌ phosphate [periplasm]

157. (R)-Pantothenate diffusion extracellular to periplasm
   (R)-Pantothenate [extracellular space] ⇌ (R)-Pantothenate [periplasm]

158. Pantothenate transport via ECF transporter, periplasmatic
   ATP [cytosol] + H2O [cytosol] + (R)-Pantothenate [periplasm] → ADP [cytosol] + H+ [cytosol] + phosphate [cytosol] + (R)-Pantothenate [cytosol]

159. Propionate transport via proton symport reversible, periplasmatic
   H+ [cytosol] + Propionate [cytosol] ⇌ H+ [periplasm] + Propionate [periplasm]

160. propionate diffusion extracellular to periplasm
   Propionate [extracellular space] ⇌ Propionate [periplasm]

161. Diphosphate export via proton symport, periplasmatic
   H+ [cytosol] + Diphosphate [cytosol] → H+ [periplasm] + Diphosphate [periplasm]

162. Diphosphate diffusion extracellular to periplasm
   Diphosphate [extracellular space] ⇌ Diphosphate [periplasm]

163. Phenylpropanoate diffusion extracellular to periplasm
   Phenylpropanoate [extracellular space] ⇌ Phenylpropanoate [periplasm]

164. 3-phenylpropionate transport via proton symport, reversible, periplasmatic
   H+ [periplasm] + Phenylpropanoate [periplasm] ⇌ H+ [cytosol] + Phenylpropanoate [cytosol]

165. L-proline diffusion extracellular to periplasm
   L-proline [extracellular space] ⇌ L-proline [periplasm]

166. L-Proline Reversible Transport via Proton Symport, periplasmatic
   H+ [periplasm] + L-proline [periplasm] ⇌ H+ [cytosol] + L-proline [cytosol]

167. Na+/Proline-L Symporter, periplasmatic
   Sodium [periplasm] + L-proline [periplasm] → Sodium [cytosol] + L-proline [cytosol]

168. Putrescine diffusion extracellular to periplasm
   Putrescine [extracellular space] ⇌ Putrescine [periplasm]

169. Putrescine-ABC transport, periplasmatic, EC 3.6.3.31
   ATP [cytosol] + H2O [cytosol] + Putrescine [periplasm] → ADP [cytosol] + H+ [cytosol] + phosphate [cytosol] + Putrescine [cytosol]

170. putrescine transport in via proton symport, periplasmatic
   H+ [periplasm] + Putrescine [periplasm] → H+ [cytosol] + Putrescine [cytosol]

171. D-ribose diffusion extracellular to periplasm
   D-ribose [extracellular space] ⇌ D-ribose [periplasm]

172. D-ribose transport via ABC system, periplasmatic, EC 3.6.3.17
   ATP [cytosol] + H2O [cytosol] + D-ribose [periplasm] → ADP [cytosol] + H+ [cytosol] + phosphate [cytosol] + D-ribose [cytosol]

173. D-ribose transport out via ABC system, periplasmatic
   ATP [cytosol] + H2O [cytosol] + D-ribose [cytosol] → ADP [cytosol] + H+ [cytosol] + phosphate [cytosol] + D-ribose [periplasm]

174. L-serine diffusion extracellular to periplasm
   L-serine [extracellular space] ⇌ L-serine [periplasm]

175. L-serine reversible transport via proton symport, periplasmatic
   H+ [periplasm] + L-serine [periplasm] ⇌ H+ [cytosol] + L-serine [cytosol]

176. sulfate diffusion extracellular to periplasm
   sulfate [extracellular space] ⇌ sulfate [periplasm]

177. sulfate transport in via proton symport, periplasmatic
   H+ [periplasm] + sulfate [periplasm] ⇌ H+ [cytosol] + sulfate [cytosol]

178. sulfate transport via ABC system, periplasmatic, EC 3.6.3.25
   ATP [cytosol] + H2O [cytosol] + sulfate [periplasm] → ADP [cytosol] + H+ [cytosol] + phosphate [cytosol] + sulfate [cytosol]

179. Spermidine diffusion extracellular to periplasm
   Spermidine [extracellular space] ⇌ Spermidine [periplasm]

180. spermidine transport via ABC system, periplasmatic, EC 3.6.3.31
   ATP [cytosol] + H2O [cytosol] + Spermidine [periplasm] → ADP [cytosol] + H+ [cytosol] + phosphate [cytosol] + Spermidine [cytosol]

181. Succinate diffusion extracellular to periplasm
   Succinate [extracellular space] ⇌ Succinate [periplasm]

182. succinate transport via proton symport, periplasmatic
   H+ [periplasm] + Succinate [periplasm] ⇌ H+ [cytosol] + Succinate [cytosol]

183. Taurine diffusion extracellular to periplasm
   Taurine [extracellular space] ⇌ Taurine [periplasm]

184. taurine transport via ABC system, periplasmatic, EC 3.6.3.36
   ATP [cytosol] + H2O [cytosol] + Taurine [periplasm] → ADP [cytosol] + H+ [cytosol] + phosphate [cytosol] + Taurine [cytosol]

185. Thiamin diffusion extracellular to periplasm
   Thiamin [extracellular space] ⇌ Thiamin [periplasm]

186. thiamine transport via ABC system, periplasmatic
   ATP [cytosol] + H2O [cytosol] + Thiamin [periplasm] → ADP [cytosol] + H+ [cytosol] + phosphate [cytosol] + Thiamin [cytosol]

187. L-threonine diffusion extracellular to periplasm
   L-threonine [extracellular space] ⇌ L-threonine [periplasm]

188. L-threonine reversible transport via proton symport, periplasmatic
   H+ [periplasm] + L-threonine [periplasm] ⇌ H+ [cytosol] + L-threonine [cytosol]

189. Trimethylamine N-oxide diffusion extracellular to periplasm
   Trimethylamine N-oxide [extracellular space] ⇌ Trimethylamine N-oxide [periplasm]

190. trimethylamine diffusion extracellular to periplasm
   trimethylamine [extracellular space] ⇌ trimethylamine [periplasm]

191. tetradecanoate (n-C14:0) diffusion extracellular to periplasm
   tetradecanoate (n-C14:0) [extracellular space] ⇌ tetradecanoate (n-C14:0) [periplasm]

192. Tetradecanoate transport via proton symport, periplasmatic
   H+ [periplasm] + tetradecanoate (n-C14:0) [periplasm] → H+ [cytosol] + tetradecanoate (n-C14:0) [cytosol]

193. uracil diffusion extracellular to periplasm
   uracil [extracellular space] ⇌ uracil [periplasm]

194. uracil transport in via proton symport, periplasmatic
   H+ [periplasm] + uracil [periplasm] → H+ [cytosol] + uracil [cytosol]

195. L-valine diffusion extracellular to periplasm
   L-valine [extracellular space] ⇌ L-valine [periplasm]

196. L-valine reversible transport via proton symport, periplasmatic
   H+ [periplasm] + L-valine [periplasm] ⇌ H+ [cytosol] + L-valine [cytosol]

197. Xanthine diffusion extracellular to periplasm
   Xanthine [extracellular space] ⇌ Xanthine [periplasm]

198. xanthine transport in via proton symport, periplasmatic
   H+ [periplasm] + Xanthine [periplasm] → H+ [cytosol] + Xanthine [cytosol]

Subsystem: Transport, periplasmatic